MapMan bin: Cell cycle organisation > cell cycle control > cyclin-dependent regulation > cyclin activities > cyclin (CYCH)
Species: Carica papaya
Database: MapMan bin assignment (PLAZA 5.0)
Identifier: 13.1.1.1.5
Parent bin: Cell cycle organisation > cell cycle control > cyclin-dependent regulation > cyclin activities

Genes assigned to this bin (1):
- Cpa.g.sc28.137
